D-alanine biosynthesis in Bacillus manliponensis

Class: Amino-acid biosynthesis. Proteins placed by automatic annotation (unreviewed entries).

Sub-pathway: D-alanine from L-alanine
Step 1 of 1: alanine racemase (EC 5.1.1.1). Genes: BAMA_07765 (A0A073JSL5), BAMA_19795 (A0A073KCJ8)
  L-alanine = D-alanine [RHEA:20249]
